A KEGG organism pathway
Organism: Anopheles arabiensis (Eukaryotes > Animals > Insects > Diptera)
The steps and any description are KEGG's general ones. This genome's genes are matched to them by orthology.

Reactions
* 1-(1-Alkenyl)-sn-glycero-3-phosphocholine => sn-Glycero-3-phosphocholine. 1-(1-Alkenyl)-sn-glycero-3-phosphocholine + H2O <=> Aldehyde + sn-Glycero-3-phosphocholine (R02745, EC 3.3.2.2). Catalysed by alkenylglycerophosphocholine hydrolase: 120903542.
* sn-Glycero-3-phosphoethanolamine => 1-(1-Alkenyl)-sn-glycero-3-phosphoethanolamine. 1-(1-Alkenyl)-sn-glycero-3-phosphoethanolamine + H2O <=> Aldehyde + sn-Glycero-3-phosphoethanolamine (R03415, EC 3.3.2.2). Catalysed by alkenylglycerophosphocholine hydrolase: 120903542.
* O-1-Alk-1-enyl-2-acyl-sn-glycero-3-phosphoethanolamine => 1-(1-Alkenyl)-sn-glycero-3-phosphoethanolamine. O-1-Alk-1-enyl-2-acyl-sn-glycero-3-phosphoethanolamine + H2O <=> 1-(1-Alkenyl)-sn-glycero-3-phosphoethanolamine + Carboxylate (R07379, EC 3.1.1.4). Catalysed by secretory phospholipase A2: GIIIspla2 (120899518), 120899861, GXIVsPLA2 (120899899), 120905811, 120908446, 120908447; calcium-independent phospholipase A2: iPLA2-VIA (120908823).
* O-1-Alk-1-enyl-2-acyl-sn-glycero-3-phosphoethanolamine <=> 1-Alkenyl-2-acylglycerol. O-1-Alk-1-enyl-2-acyl-sn-glycero-3-phosphoethanolamine + CMP <=> 1-Alkenyl-2-acylglycerol + CDP-ethanolamine (R07384, EC 2.7.8.1). Catalysed by ethanolaminephosphotransferase: 120902484, 120905079; choline/ethanolamine phosphotransferase: bbc (120899928).
* O-1-Alk-1-enyl-2-acyl-sn-glycero-3-phosphoethanolamine => 2-Acyl-1-(1-alkenyl)-sn-glycero-3-phosphate. O-1-Alk-1-enyl-2-acyl-sn-glycero-3-phosphoethanolamine + H2O <=> 2-Acyl-1-(1-alkenyl)-sn-glycero-3-phosphate + Ethanolamine (R07385, EC 3.1.4.4). Catalysed by phospholipase D1/2: Pld (120903478); phospholipase D3/4: 120906809.
* 1-Alkyl-2-acetyl-sn-glycerol => 2-Acetyl-1-alkyl-sn-glycero-3-phosphocholine. CDP-choline + 1-Alkyl-2-acetyl-sn-glycerol <=> CMP + 2-Acetyl-1-alkyl-sn-glycero-3-phosphocholine (R04321, EC 2.7.8.2). Catalysed by choline/ethanolamine phosphotransferase: bbc.
* 2-Acetyl-1-alkyl-sn-glycero-3-phosphocholine => 1-Organyl-2-lyso-sn-glycero-3-phosphocholine. 2-Acetyl-1-alkyl-sn-glycero-3-phosphocholine + H2O <=> 1-Organyl-2-lyso-sn-glycero-3-phosphocholine + Acetate (R04452, EC 3.1.1.47). Catalysed by platelet-activating factor acetylhydrolase IB subunit alpha: Lis-1 (120904627); platelet-activating factor acetylhydrolase IB subunit beta/gamma: Paf-AHalpha (120906608).
* 1-Organyl-2-lyso-sn-glycero-3-phosphocholine => 2-Acetyl-1-alkyl-sn-glycero-3-phosphocholine. Acetyl-CoA + 1-Organyl-2-lyso-sn-glycero-3-phosphocholine <=> CoA + 2-Acetyl-1-alkyl-sn-glycero-3-phosphocholine (R03437, EC 2.3.1.67). Catalysed by lysophosphatidylcholine acyltransferase / lyso-PAF acetyltransferase: 120906851, 120906852.
* 1-Organyl-2-lyso-sn-glycero-3-phosphocholine => 1-Radyl-2-acyl-sn-glycero-3-phosphocholine. Acyl-CoA + 1-Organyl-2-lyso-sn-glycero-3-phosphocholine <=> CoA + 1-Radyl-2-acyl-sn-glycero-3-phosphocholine (R03438, EC 2.3.1.23). Catalysed by lysophosphatidylcholine acyltransferase / lyso-PAF acetyltransferase: 120906851, 120906852.
* 1-Radyl-2-acyl-sn-glycero-3-phosphocholine => 1-Organyl-2-lyso-sn-glycero-3-phosphocholine. 1-Radyl-2-acyl-sn-glycero-3-phosphocholine + H2O <=> 1-Organyl-2-lyso-sn-glycero-3-phosphocholine + Carboxylate (R07387, EC 3.1.1.4). Catalysed by secretory phospholipase A2: GIIIspla2, 120899861, GXIVsPLA2, 120905811, 120908446, 120908447; calcium-independent phospholipase A2: iPLA2-VIA.
* 2-Acyl-1-alkyl-sn-glycero-3-phosphate => 1-Alkyl-2-acylglycerol. 2-Acyl-1-alkyl-sn-glycero-3-phosphate + H2O <=> 1-Alkyl-2-acylglycerol + Orthophosphate (R04162, EC 3.1.3.4). Catalysed by phospholipid phosphatase: 120894034, 120901367.
* 1-Alkyl-2-acylglycerol => 1-Alkyl-2-acylglycerophosphoethanolamine. CDP-ethanolamine + 1-Alkyl-2-acylglycerol <=> CMP + 1-Alkyl-2-acylglycerophosphoethanolamine (R06364, EC 2.7.8.1). Catalysed by ethanolaminephosphotransferase: 120902484, 120905079; choline/ethanolamine phosphotransferase: bbc.
* 1-Alkyl-2-acylglycerophosphoethanolamine => O-1-Alk-1-enyl-2-acyl-sn-glycero-3-phosphoethanolamine. 1-Alkyl-2-acylglycerophosphoethanolamine + 2 Ferrocytochrome b5 + Oxygen + 2 H+ <=> O-1-Alk-1-enyl-2-acyl-sn-glycero-3-phosphoethanolamine + 2 Ferricytochrome b5 + 2 H2O (R04571, EC 1.14.19.77). Catalysed by plasmanylethanolamine desaturase: Kua (120903482).
* 1-Alkyl-2-acylglycerol => 1-Radyl-2-acyl-sn-glycero-3-phosphocholine. 1-Alkyl-2-acylglycerol + CDP-choline <=> 1-Radyl-2-acyl-sn-glycero-3-phosphocholine + CMP (R07389, EC 2.7.8.2). Catalysed by choline/ethanolamine phosphotransferase: bbc.
* Acylglycerone phosphate => O-Alkylglycerone phosphate. Acylglycerone phosphate + Long-chain alcohol <=> O-Alkylglycerone phosphate + Long-chain acid anion (R04311, EC 2.5.1.26). Catalysed by alkyldihydroxyacetonephosphate synthase: Agps (120895413).

This pathway is Ether lipid metabolism - Anopheles arabiensis.
KEGG pathway aara00565
Class: Metabolism > Lipid metabolism
